Organism: Vibrio hangzhouensis. Proteins placed by automatic annotation (unreviewed entries).

Sub-pathway: sirohydrochlorin from precorrin-2
Step 1 of 1: precorrin-2 dehydrogenase (EC 1.3.1.76). Genes: SAMN04488244_10950 (A0A1H5YGN5)
  precorrin-2 + NAD(+) = sirohydrochlorin + NADH + 2 H(+) [RHEA:15613]

Not placed at a step:
Other members. Genes: SAMN04488244_109125 (A0A1H5YJA8), SAMN04488244_11015 (A0A1H5YVU9), SAMN04488244_12263 (A0A1H6BHY9)

Pathway: siroheme biosynthesis (porphyrin-containing compound metabolism) in Vibrio hangzhouensis.
